MapMan bin: Nucleotide metabolism > purines > ribonucleotide (RN) anabolism > glycinamide RN transformylase
Species: Prasinoderma coloniale
Database: MapMan bin assignment (PLAZA 5.0)
Identifier: 6.1.1.3
Parent bin: Nucleotide metabolism > purines > ribonucleotide (RN) anabolism

Genes assigned to this bin (1):
- PRCOL_00005535
